Organism: Saccharothrix australiensis. Proteins placed by automatic annotation (unreviewed entries).

Sub-pathway: 4-amino-2-methyl-5-diphosphomethylpyrimidine from 5-amino-1-(5-phospho-D-ribosyl)imidazole
Step 2 of 3: hydroxymethylpyrimidine kinase (EC 2.7.1.49); phosphooxymethylpyrimidine kinase (EC 2.7.4.7). Genes: C8E97_0774 (A0A495VV73)
  4-amino-5-hydroxymethyl-2-methylpyrimidine + ATP = 4-amino-2-methyl-5-(phosphooxymethyl)pyrimidine + ADP + H(+) [RHEA:23096]
  4-amino-2-methyl-5-(phosphooxymethyl)pyrimidine + ATP = 4-amino-2-methyl-5-(diphosphooxymethyl)pyrimidine + ADP [RHEA:19893]

Sub-pathway: thiamine phosphate from 4-amino-2-methyl-5-diphosphomethylpyrimidine and 4-methyl-5-(2-phosphoethyl)-thiazole
Step 1 of 1: thiamine phosphate synthase (EC 2.5.1.3). Genes: thiE (C8E97_0768, A0A495VSD4)
  2-(2-carboxy-4-methylthiazol-5-yl)ethyl phosphate + 4-amino-2-methyl-5-(diphosphooxymethyl)pyrimidine + 2 H(+) = thiamine phosphate + CO2 + diphosphate [RHEA:47848]
  4-methyl-5-(2-phosphooxyethyl)-thiazole + 4-amino-2-methyl-5-(diphosphooxymethyl)pyrimidine + H(+) = thiamine phosphate + diphosphate [RHEA:22328]
  2-[(2R,5Z)-2-carboxy-4-methylthiazol-5(2H)-ylidene]ethyl phosphate + 4-amino-2-methyl-5-(diphosphooxymethyl)pyrimidine + 2 H(+) = thiamine phosphate + CO2 + diphosphate [RHEA:47844]

Sub-pathway: thiamine diphosphate from thiamine phosphate
Step 1 of 1: thiamine-phosphate kinase (EC 2.7.4.16). Genes: thiL (C8E97_5821, A0A495W7L2)
  thiamine phosphate + ATP = thiamine diphosphate + ADP [RHEA:15913]

Not placed at a step:
Member: glycine oxidase (EC 1.4.3.19). Genes: C8E97_0769 (A0A495VTR0)
  glycine + O2 + H2O = glyoxylate + H2O2 + NH4(+) [RHEA:11532]
Member: phosphomethylpyrimidine synthase (EC 4.1.99.17). Genes: thiC (C8E97_0775, A0A495VSD2)
  5-amino-1-(5-phospho-beta-D-ribosyl)imidazole + S-adenosyl-L-methionine = 4-amino-2-methyl-5-(phosphooxymethyl)pyrimidine + CO + 5'-deoxyadenosine + formate + L-methionine + 3 H(+) [RHEA:24840]
Member: thiazole synthase (EC 2.8.1.10). Genes: thiG (C8E97_0771, A0A495VSG5)
  [ThiS sulfur-carrier protein]-C-terminal-Gly-aminoethanethioate + 2-iminoacetate + 1-deoxy-D-xylulose 5-phosphate = [ThiS sulfur-carrier protein]-C-terminal Gly-Gly + 2-[(2R,5Z)-2-carboxy-4-methylthiazol-5(2H)-ylidene]ethyl phosphate + 2 H2O + H(+) [RHEA:26297]

Pathway: thiamine diphosphate biosynthesis (cofactor biosynthesis) in Saccharothrix australiensis.
